699240.12 (emmamglass/PATHGENN): Chloroalkane and chloroalkene degradation
Organism: Candidatus Lachnocurva vaginae
4 reactions and 4 genes.
The model file names no subsystems; reactions are grouped by the subsystem or pathway that their identifiers have in BiGG, VMH, KEGG or MetaCyc, so a group may be only a fragment of its pathway.
The model names genes by KEGG entries, such as cth:Cthe_0423. These are probably homologs, not this organism's own genes.

- cis-3-Chloro-2-propene-1-ol + NAD <=> cis-3-Chloroallyl aldehyde + NADH + H+ in the cytosol. cis-3-Chloro-2-propene-1-ol:NAD+ oxidoreductase (EC 1.1.1.1), encoded by cth:Cthe_0423 or pmic:NW74_00650.
- H2O + cis-3-Chloroallyl aldehyde => cis-3-Chloroacrylic acid + 3 H+ in the cytosol. rxn06890 (EC 1.2.1.3), encoded by cbac:JI75_06690.
- Ethyne + H2O + ATP + H+ + Reducedferredoxin <=> Ethylene + ADP + Phosphate + Oxidizedferredoxin in the cytosol. Reduced Ferredoxin:Acetylene Oxidoreductase (Atp-Hydrolysing) (EC 1.18.6.1), encoded by mvn:Mevan_1152.
- 2-Chloroethanal + H2O + NAD <=> Chloroacetic acid + NADH + 2 H+ in the cytosol. Chloroacetaldehyde:NAD+ oxidoreductase (EC 1.2.1.-, 1.2.1.3), encoded by cbac:JI75_06690.